Pathway: Base excision repair - Tessaracoccus palaemonis
KEGG pathway tej03410
Organism: Tessaracoccus palaemonis (Prokaryotes > Bacteria > Actinomycetota > Tessaracoccus)
Genes are placed on KEGG's reference pathway by orthology. The organism may not use every step.
Only part of this genome's gene assignments is listed here.
Class: Genetic Information Processing > Replication and repair

Genes:
  KDB89_10595: endonuclease/exonuclease/phosphatase family protein [K01142; EC 3.1.11.2]
  KDB89_00710: deoxyribonuclease IV [K01151; EC 3.1.21.2]
  KDB89_02860: DNA-3-methyladenine glycosylase I [K01246; EC 3.2.2.20]
  ligA (KDB89_04720): NAD-dependent DNA ligase LigA [K01972; EC 6.5.1.2]
  polA (KDB89_09440): DNA polymerase I [K02335; EC 2.7.7.7]
  KDB89_12950: A/G-specific adenine glycosylase [K03575; EC 3.2.2.31]
  KDB89_03185: uracil-DNA glycosylase [K03648; EC 3.2.2.27]
  KDB89_11230: DNA-3-methyladenine glycosylase [K03652; EC 3.2.2.21]
  KDB89_04675: Fpg/Nei family DNA glycosylase [K05522; EC 3.2.2.-, 4.2.99.18]
  KDB89_04765: Fpg/Nei family DNA glycosylase [K05522; EC 3.2.2.-, 4.2.99.18]
  KDB89_01105: Fpg/Nei family DNA glycosylase [K10563; EC 3.2.2.23, 4.2.99.18]
  mutM (KDB89_05015): bifunctional DNA-formamidopyrimidine glycosylase/DNA-(apurinic or apyrimidinic site) lyase [K10563; EC 3.2.2.23, 4.2.99.18]
  nth (KDB89_12020): endonuclease III [K10773; EC 3.2.2.-, 4.2.99.18]
